# Amino acid metabolism > biosynthesis > aspartate family > aspartate-derived amino acids > lysine > diaminopimelate epimerase

Organism: Oryza sativa ssp. indica
Source: MapMan bin assignment (PLAZA 5.0)

Genes assigned to this bin (1):
- OsR498G1221897500.01

Identifier: 4.1.2.2.3.4
Parent bin: Amino acid metabolism > biosynthesis > aspartate family > aspartate-derived amino acids > lysine
